One subsystem of EMBL GEMs Lactobacillus ceti DSM 22408, a genome-scale metabolic model of Lactobacillus ceti DSM 22408: 85 reactions and 28 genes.
The model file names no subsystems; reactions are grouped by the subsystem or pathway that their identifiers have in BiGG, VMH, KEGG or MetaCyc, so a group may be only a fragment of its pathway.

1. 3-oxoacyl-[acyl-carrier-protein] reductase (n-C4:0), EC 1.1.1.100
   Acetoacetyl-ACP + H+ + NADPH <-> (3R)-3-Hydroxyacyl-[acyl-carrier protein] + NADP+  (cytosol)
   Genes: WP_027106966.1 or WP_027107460.1

2. 3-hydroxyacyl-[acyl-carrier-protein] dehydratase (n-C4:0), EC 4.2.1.58
   (3R)-3-Hydroxyacyl-[acyl-carrier protein] -> But-2-enoyl-[acyl-carrier protein] + H2O  (cytosol)

3. Enoyl-[acyl-carrier-protein] reductase (NADH) (n-C4:0), EC 2.3.1.-
   But-2-enoyl-[acyl-carrier protein] + H+ + NADH -> Butyryl-ACP (n-C4:0ACP) + NAD+  (cytosol)

4. 3-oxoacyl-[acyl-carrier-protein] synthase (n-C6:0), EC 2.3.1.86
   Butyryl-ACP (n-C4:0ACP) + H+ + Malonyl-[acyl-carrier protein] -> 3-Oxohexanoyl-[acyl-carrier protein] + Acyl carrier protein + CO2  (cytosol)
   Genes: WP_027107452.1

5. 3-oxoacyl-[acyl-carrier-protein] reductase (n-C6:0), EC 2.3.1.86
   3-Oxohexanoyl-[acyl-carrier protein] + H+ + NADPH <-> (R)-3-Hydroxyhexanoyl-[acyl-carrier protein] + NADP+  (cytosol)
   Genes: WP_027106966.1 or WP_027107460.1

6. 3-hydroxyacyl-[acyl-carrier-protein] dehydratase (n-C6:0), EC 4.2.1.59
   (R)-3-Hydroxyhexanoyl-[acyl-carrier protein] -> H2O + Trans-Hex-2-enoyl-[acyl-carrier protein]  (cytosol)

7. Enoyl-[acyl-carrier-protein] reductase (NADH) (n-C6:0), EC 2.3.1.-
   H+ + NADH + Trans-Hex-2-enoyl-[acyl-carrier protein] -> Hexanoyl-ACP (n-C6:0ACP) + NAD+  (cytosol)

8. 3-oxoacyl-[acyl-carrier-protein] synthase (n-C8:0), EC 2.3.1.86
   H+ + Hexanoyl-ACP (n-C6:0ACP) + Malonyl-[acyl-carrier protein] -> 3-Oxooctanoyl-[acyl-carrier protein] + Acyl carrier protein + CO2  (cytosol)
   Genes: WP_027107452.1

9. 3-oxoacyl-[acyl-carrier-protein] reductase (n-C8:0), EC 2.3.1.86
   3-Oxooctanoyl-[acyl-carrier protein] + H+ + NADPH <-> (R)-3-Hydroxyoctanoyl-[acyl-carrier protein] + NADP+  (cytosol)
   Genes: WP_027106966.1 or WP_027107460.1

10. 3-hydroxyacyl-[acyl-carrier-protein] dehydratase (n-C8:0), EC 4.2.1.59
   (R)-3-Hydroxyoctanoyl-[acyl-carrier protein] -> H2O + Trans-Oct-2-enoyl-[acyl-carrier protein]  (cytosol)

11. Enoyl-[acyl-carrier-protein] reductase (NADH) (n-C8:0), EC 2.3.1.-
   H+ + NADH + Trans-Oct-2-enoyl-[acyl-carrier protein] -> NAD+ + Octanoyl-ACP (n-C8:0ACP)  (cytosol)

12. Fatty-acyl-ACP hydrolase, EC 3.1.2.21
   H2O + Octanoyl-ACP (n-C8:0ACP) -> Acyl carrier protein + H+ + Octanoate (n-C8:0)  (cytosol)

13. Acyl-[acyl-carrier-protein] synthetase (n-C14:0), EC 6.2.1.20
   Acyl carrier protein + ATP + Tetradecanoate (n-C14:0) -> AMP + Myristoyl-ACP (n-C14:0ACP) + Diphosphate  (cytosol)

14. 3-oxoacyl-[acyl-carrier-protein] synthase (n-C16:0), EC 2.3.1.86
   H+ + Malonyl-[acyl-carrier protein] + Myristoyl-ACP (n-C14:0ACP) -> 3-Oxohexadecanoyl-[acyl-carrier protein] + Acyl carrier protein + CO2  (cytosol)
   Genes: WP_027107452.1

15. 3-oxoacyl-[acyl-carrier-protein] reductase (n-C16:0), EC 2.3.1.86
   3-Oxohexadecanoyl-[acyl-carrier protein] + H+ + NADPH <-> R-3-hydroxypalmitoyl-[acyl-carrier protein] + NADP+  (cytosol)
   Genes: WP_027106966.1 or WP_027107460.1

16. 3-hydroxyacyl-[acyl-carrier-protein] dehydratase (n-C16:0), EC 4.2.1.59
   R-3-hydroxypalmitoyl-[acyl-carrier protein] -> H2O + Trans-Hexadec-2-enoyl-[acyl-carrier protein]  (cytosol)

17. Enoyl-[acyl-carrier-protein] reductase (NADH) (n-C16:0), EC 1.3.1.9
   H+ + NADH + Trans-Hexadec-2-enoyl-[acyl-carrier protein] -> NAD+ + Palmitoyl-ACP (n-C16:0ACP)  (cytosol)

18. 3-oxoacyl-[acyl-carrier-protein] synthase (n-C18:0), EC 2.3.1.41
   H+ + Malonyl-[acyl-carrier protein] + Palmitoyl-ACP (n-C16:0ACP) -> 3-Oxooctadecanoyl-[acyl-carrier protein] + Acyl carrier protein + CO2  (cytosol)
   Genes: WP_027107452.1

19. 3-oxoacyl-[acyl-carrier-protein] reductase (n-C18:0), EC 1.1.1.100
   3-Oxooctadecanoyl-[acyl-carrier protein] + H+ + NADPH <-> (R)-3-Hydroxyoctadecanoyl-[acyl-carrier protein] + NADP+  (cytosol)
   Genes: WP_027106966.1 or WP_027107460.1

20. 3-hydroxyacyl-[acyl-carrier-protein] dehydratase (n-C18:0), EC 4.2.1.61
   (R)-3-Hydroxyoctadecanoyl-[acyl-carrier protein] -> H2O + Trans-octadec-2-enoyl-[acyl-carrier protein]  (cytosol)

21. Enoyl-[acyl-carrier-protein] reductase (NADH) (n-C18:0), EC 1.3.1.9
   H+ + NADH + Trans-octadec-2-enoyl-[acyl-carrier protein] -> NAD+ + Octadecanoyl-ACP (n-C18:0ACP)  (cytosol)

22. Acyl-[acyl-carrier-protein] synthetase  (n-C16:0), EC 6.2.1.20
   Acyl carrier protein + ATP + Hexadecanoate (n-C16:0) -> AMP + Palmitoyl-ACP (n-C16:0ACP) + Diphosphate  (cytosol)

23. Acyl-[acyl-carrier-protein] synthetase  (n-C16:1)
   Acyl carrier protein + ATP + Hexadecenoate (n-C16:1) -> AMP + Cis-hexadec-9-enoyl-[acyl-carrier protein] (n-C16:1) + Diphosphate  (cytosol)

24. 3-oxoacyl-[acyl-carrier-protein] synthase (n-C18:1), EC 2.3.1.179
   H+ + Cis-hexadec-9-enoyl-[acyl-carrier protein] (n-C16:1) + Malonyl-[acyl-carrier protein] -> 3-oxo-cis-vacc-11-enoyl-[acyl-carrier protein] + Acyl carrier protein + CO2  (cytosol)
   Genes: WP_027107452.1

25. 3-oxoacyl-[acyl-carrier-protein] reductase (n-C18:1), EC 1.1.1.100
   3-oxo-cis-vacc-11-enoyl-[acyl-carrier protein] + H+ + NADPH -> (R)-3-hydroxy-cis-vacc-11-enoyl-[acyl-carrier protein] + NADP+  (cytosol)
   Genes: WP_027106966.1 or WP_027107460.1

26. 3-hydroxyacyl-[acyl-carrier-protein] dehydratase (n-C18:1), EC 4.2.1.61
   (R)-3-hydroxy-cis-vacc-11-enoyl-[acyl-carrier protein] -> H2O + Trans-3-cis-11-vacceoyl-[acyl-carrier protein]  (cytosol)

27. Enoyl-[acyl-carrier-protein] reductase (NADH) (n-C18:1), EC 1.3.1.9
   H+ + NADH + Trans-3-cis-11-vacceoyl-[acyl-carrier protein] -> NAD+ + Cis-octadec-11-enoyl-[acyl-carrier protein] (n-C18:1)  (cytosol)

28. Acyl-[acyl-carrier-protein] synthetase  (n-C18:1)
   Acyl carrier protein + ATP + Octadecenoate (n-C18:1) -> AMP + Cis-octadec-11-enoyl-[acyl-carrier protein] (n-C18:1) + Diphosphate  (cytosol)

29. Acyl-[acyl-carrier-protein] synthetase  (n-C18:0), EC 6.2.1.20
   Acyl carrier protein + ATP + Octadecanoate (n-C18:0) -> AMP + Octadecanoyl-ACP (n-C18:0ACP) + Diphosphate  (cytosol)

30. Acyl-[acyl-carrier-protein] synthetase  (n-C12:0), EC 6.2.1.
   Acyl carrier protein + ATP + Dodecanoate (n-C12:0) -> AMP + Dodecanoyl-ACP (n-C12:0ACP) + Diphosphate  (cytosol)

31. 3-oxoacyl-[acyl-carrier-protein] synthase (n-C14:0), EC 2.3.1.86
   Dodecanoyl-ACP (n-C12:0ACP) + H+ + Malonyl-[acyl-carrier protein] -> 3-Oxotetradecanoyl-[acyl-carrier protein] + Acyl carrier protein + CO2  (cytosol)
   Genes: WP_027107452.1

32. 3-oxoacyl-[acyl-carrier-protein] reductase (n-C14:0), EC 2.3.1.86
   3-Oxotetradecanoyl-[acyl-carrier protein] + H+ + NADPH <-> (R)-3-Hydroxytetradecanoyl-[acyl-carrier protein] + NADP+  (cytosol)
   Genes: WP_027106966.1 or WP_027107460.1

33. Acyl-[acyl-carrier-protein] synthetase  (n-C10:0), EC 6.2.1.20
   Acyl carrier protein + ATP + Decanoate (n-C10:0) -> AMP + Decanoyl-ACP (n-C10:0ACP) + Diphosphate  (cytosol)

34. 3-oxoacyl-[acyl-carrier-protein] synthase (n-C12:0), EC 2.3.1.86
   Decanoyl-ACP (n-C10:0ACP) + H+ + Malonyl-[acyl-carrier protein] -> 3-Oxododecanoyl-[acyl-carrier protein] + Acyl carrier protein + CO2  (cytosol)
   Genes: WP_027107452.1

35. 3-oxoacyl-[acyl-carrier-protein] reductase (n-C12:0), EC 2.3.1.86
   3-Oxododecanoyl-[acyl-carrier protein] + H+ + NADPH <-> (R)-3-Hydroxydodecanoyl-[acyl-carrier protein] + NADP+  (cytosol)
   Genes: WP_027106966.1 or WP_027107460.1

36. 3-hydroxyacyl-[acyl-carrier-protein] dehydratase (n-C12:0), EC 4.2.1.59
   (R)-3-Hydroxydodecanoyl-[acyl-carrier protein] -> H2O + Trans-Dodec-2-enoyl-[acyl-carrier protein]  (cytosol)

37. Enoyl-[acyl-carrier-protein] reductase (NADH) (n-C12:0), EC 2.3.1.-
   H+ + NADH + Trans-Dodec-2-enoyl-[acyl-carrier protein] -> Dodecanoyl-ACP (n-C12:0ACP) + NAD+  (cytosol)

38. D-alanine-D-alanine ligase (reversible), EC 6.3.2.4
   2 D-Alanine + ATP <-> ADP + D-Alanyl-D-alanine + H+ + Phosphate  (cytosol)
   Genes: WP_027107391.1

39. UDP-N-acetylmuramoyl-L-alanyl-D-glutamyl-meso-2,6-diaminopimeloyl-D-alanyl-D-alanine synthetase, EC 6.3.2.10
   D-Alanyl-D-alanine + ATP + UDP-N-acetylmuramoyl-L-alanyl-D-gamma-glutamyl-meso-2,6-diaminopimelate -> ADP + H+ + Phosphate + UDP-N-acetylmuramoyl-L-alanyl-D-glutamyl-meso-2,6-diaminopimeloyl-D-alanyl-D-alanine  (cytosol)
   Genes: WP_027106607.1

40. Phospho-N-acetylmuramoyl-pentapeptide-transferase (meso-2,6-diaminopimelate), EC 2.7.8.13
   Undecaprenyl phosphate + UDP-N-acetylmuramoyl-L-alanyl-D-glutamyl-meso-2,6-diaminopimeloyl-D-alanyl-D-alanine -> Undecaprenyl-diphospho-N-acetylmuramoyl-L-alanyl-D-glutamyl-meso-2,6-diaminopimeloyl-D-alanyl-D-alanine + UMP  (cytosol)
   Genes: WP_035463708.1

41. UDP-N-acetylglucosamine-N-acetylmuramyl-(pentapeptide)pyrophosphoryl-undecaprenol N-acetylglucosamine transferase, EC 2.4.1.227
   UDP-N-acetyl-D-glucosamine + Undecaprenyl-diphospho-N-acetylmuramoyl-L-alanyl-D-glutamyl-meso-2,6-diaminopimeloyl-D-alanyl-D-alanine -> H+ + Undecaprenyl-diphospho-N-acetylmuramoyl-(N-acetylglucosamine)-L-ala-D-glu-meso-2,6-diaminopimeloyl-D-ala-D-ala + UDP  (cytosol)
   Genes: WP_027107362.1

42. Fatty-acid-CoA thioesterase (decanoate), EC 3.1.2.2
   Decanoyl-CoA (n-C10:0CoA) + H2O -> CoA + Decanoate (n-C10:0) + H+  (cytosol)

43. Fatty-acid-CoA ligase (tetradecanoate transport via vectoral Co-A coupling)
   ATP [cytosol] + CoA [cytosol] + H+ [periplasm] + Tetradecanoate (n-C14:0) [periplasm] -> AMP [cytosol] + H+ [cytosol] + Diphosphate [cytosol] + Tetradecanoyl-CoA (n-C14:0CoA) [cytosol]

44. Fatty-acid-CoA thioesterase (tetradecanoate), EC 3.1.2.2
   H2O + Tetradecanoyl-CoA (n-C14:0CoA) -> CoA + H+ + Tetradecanoate (n-C14:0)  (cytosol)
   Genes: WP_027106453.1

45. Fatty-acid-CoA ligase (tetradecenoate transport via vectoral Co-A coupling)
   ATP [cytosol] + CoA [cytosol] + H+ [periplasm] + Tetradecenoate (n-C14:1) [periplasm] -> AMP [cytosol] + H+ [cytosol] + Diphosphate [cytosol] + Tetradecenoyl-CoA (n-C14:1CoA) [cytosol]

46. Fatty-acid-CoA thioesterase (tetradecenoate)
   H2O + Tetradecenoyl-CoA (n-C14:1CoA) -> CoA + H+ + Tetradecenoate (n-C14:1)  (cytosol)

47. Fatty-acid-CoA ligase (hexadecenoate transport via vectoral Co-A coupling)
   ATP [cytosol] + CoA [cytosol] + H+ [periplasm] + Hexadecenoate (n-C16:1) [periplasm] -> AMP [cytosol] + H+ [cytosol] + Hexadecenoyl-CoA (n-C16:1CoA) [cytosol] + Diphosphate [cytosol]

48. Fatty-acid-CoA thioesterase (hexadecenoate)
   H2O + Hexadecenoyl-CoA (n-C16:1CoA) -> CoA + H+ + Hexadecenoate (n-C16:1)  (cytosol)
   Genes: WP_027106453.1

49. Fatty-acid-CoA ligase (octadecanoate transport via vectoral Co-A coupling)
   ATP [cytosol] + CoA [cytosol] + H+ [periplasm] + Octadecanoate (n-C18:0) [periplasm] -> AMP [cytosol] + H+ [cytosol] + Diphosphate [cytosol] + Stearoyl-CoA (n-C18:0CoA) [cytosol]

50. Fatty-acid-CoA ligase (octadecenoate transport via vectoral Co-A coupling)
   ATP [cytosol] + CoA [cytosol] + H+ [periplasm] + Octadecenoate (n-C18:1) [periplasm] -> AMP [cytosol] + H+ [cytosol] + Octadecenoyl-CoA (n-C18:1CoA) [cytosol] + Diphosphate [cytosol]

51. Glucosamine-1-phosphate N-acetyltransferase, EC 2.3.1.157
   Acetyl-CoA + D-Glucosamine 1-phosphate -> N-Acetyl-D-glucosamine 1-phosphate + CoA + H+  (cytosol)
   Genes: WP_027106392.1

52. UDP-N-acetylglucosamine diphosphorylase, EC 2.7.7.23
   N-Acetyl-D-glucosamine 1-phosphate + H+ + UTP -> Diphosphate + UDP-N-acetyl-D-glucosamine  (cytosol)
   Genes: WP_027106392.1

53. UDP-N-acetylglucosamine 1-carboxyvinyltransferase, EC 2.5.1.7
   Phosphoenolpyruvate + UDP-N-acetyl-D-glucosamine -> Phosphate + UDP-N-acetyl-3-O-(1-carboxyvinyl)-D-glucosamine  (cytosol)
   Genes: WP_027106617.1 or WP_027107403.1

54. UDP-N-acetylenolpyruvoylglucosamine reductase, EC 1.3.1.98
   H+ + NADPH + UDP-N-acetyl-3-O-(1-carboxyvinyl)-D-glucosamine -> NADP+ + UDP-N-acetylmuramate  (cytosol)
   Genes: WP_027106721.1

55. UDP-N-acetylmuramoyl-L-alanine synthetase, EC 6.3.2.8
   L-Alanine + ATP + UDP-N-acetylmuramate -> ADP + H+ + Phosphate + UDP-N-acetylmuramoyl-L-alanine  (cytosol)
   Genes: WP_027106928.1

56. UDP-N-acetylmuramoyl-L-alanyl-D-glutamate synthetase, EC 6.3.2.9
   ATP + D-Glutamate + UDP-N-acetylmuramoyl-L-alanine -> ADP + H+ + Phosphate + UDP-N-acetylmuramoyl-L-alanyl-D-glutamate  (cytosol)
   Genes: WP_027107363.1

57. UDP-N-acetylmuramoyl-L-alanyl-D-glutamyl-meso-2,6-diaminopimelate synthetase, EC 6.3.2.13
   Meso-2,6-Diaminoheptanedioate + ATP + UDP-N-acetylmuramoyl-L-alanyl-D-glutamate -> ADP + H+ + Phosphate + UDP-N-acetylmuramoyl-L-alanyl-D-gamma-glutamyl-meso-2,6-diaminopimelate  (cytosol)
   Genes: WP_027107379.1 or WP_027107418.1

58. Alpha-D-glucose cytidylyltransferase, EC 2.7.7.33
   CTP + D-Glucose 1-phosphate + H+ <-> Diphosphate + CDP-glucose  (cytosol)

59. CDP glucose 4 6 dehydratase, EC 4.2.1.45
   CDP-glucose -> H2O + CDP-4-dehydro-6-deoxy-D-glucose  (cytosol)

60. CDP 4 dehydro 6 deoxyglucose reductase
   H+ + NADH + CDP-4-dehydro-6-deoxy-D-glucose -> H2O + NAD+ + CDP-4-dehydro-3-6-dideoxy-D-glucose  (cytosol)

61. CDP abequose synthase
   H+ + NADH + CDP-4-dehydro-3-6-dideoxy-D-glucose -> NAD+ + CDP-abequose  (cytosol)

62. Glucose-1-phosphate thymidylyltransferase, EC 2.7.7.24
   DTTP + D-Glucose 1-phosphate + H+ -> DTDPglucose + Diphosphate  (cytosol)
   Genes: WP_027106802.1

63. DTDPglucose 4,6-dehydratase, EC 4.2.1.46
   DTDPglucose -> DTDP-4-dehydro-6-deoxy-D-glucose + H2O  (cytosol)
   Genes: WP_027106803.1 or WP_051188949.1

64. DTDP-4-dehydrorhamnose 3,5-epimerase, EC 5.1.3.13
   DTDP-4-dehydro-6-deoxy-D-glucose -> DTDP-4-dehydro-6-deoxy-L-mannose  (cytosol)

65. DTDP-4-dehydrorhamnose reductase, EC 1.1.1.133
   DTDP-4-dehydro-6-deoxy-L-mannose + H+ + NADPH -> DTDP-L-rhamnose + NADP+  (cytosol)

66. UTP-glucose-1-phosphate uridylyltransferase (irreversible), EC 2.7.7.9
   D-Glucose 1-phosphate + H+ + UTP -> Diphosphate + UDPglucose  (cytosol)
   Genes: WP_027106860.1

67. UDPglucose 6-dehydrogenase, EC 1.1.1.22
   H2O + 2 NAD+ + UDPglucose -> 3 H+ + 2 NADH + UDP-D-glucuronate  (cytosol)
   Genes: WP_027106858.1

68. Glutamine-fructose-6-phosphate transaminase, EC 2.6.1.16
   D-Fructose 6-phosphate + L-Glutamine -> D-Glucosamine 6-phosphate + L-Glutamate  (cytosol)
   Genes: WP_027106724.1

69. Phosphoglucosamine mutase, EC 5.4.2.10
   D-Glucosamine 1-phosphate <-> D-Glucosamine 6-phosphate  (cytosol)
   Genes: WP_027106723.1

70. Glutamate racemase, EC 5.1.1.3
   D-Glutamate <-> L-Glutamate  (cytosol)
   Genes: WP_027107238.1

71. Mannose-1-phosphate guanylyltransferase (GDP), EC 2.7.7.22
   GDP + H+ + D-Mannose 1-phosphate -> GDP-D-mannose + Phosphate  (cytosol)

72. Murein D,D-carboxypeptidase (murein5p3p) (periplasm), EC 3.4.16.4
   H2O + Two linked disacharide pentapeptide and tripeptide murein units (uncrosslinked, middle of chain) -> D-Alanine + Two linked disacharide tetrapeptide and tripeptide murein units (uncrosslinked, middle of chain)  (extracellular space)
   Genes: WP_027106425.1

73. Myo-inositol 1-phosphatase, EC 3.1.3.25
   H2O + 1D-myo-Inositol 1-phosphate -> Myo-Inositol + Phosphate  (cytosol)
   Genes: WP_027107332.1

74. Murein polymerizing transglycosylase
   2 Undecaprenyl-diphospho-N-acetylmuramoyl-(N-acetylglucosamine)-L-ala-D-glu-meso-2,6-diaminopimeloyl-D-ala-D-ala -> 2 H+ + Two linked disacharide pentapeptide murein units (uncrosslinked, middle of chain) + 2 Undecaprenyl diphosphate  (extracellular space)
   Genes: WP_027106915.1

75. Murein crosslinking transpeptidase 1A:(A2pm->D-ala) (periplasm)
   Two linked disacharide pentapeptide murein units (uncrosslinked, middle of chain) -> D-Alanine + Two disacharide linked murein units, pentapeptide crosslinked tetrapeptide (A2pm->D-ala) (middle of chain)  (extracellular space)
   Genes: WP_027106915.1

76. Murein D,D-carboxypeptidase (murein5px4p) (periplasm), EC 3.4.16.4
   H2O + Two disacharide linked murein units, pentapeptide crosslinked tetrapeptide (A2pm->D-ala) (middle of chain) -> D-Alanine + Two disacharide linked murein units, tetrapeptide corsslinked tetrapeptide (A2pm->D-ala) (middle of chain)  (extracellular space)
   Genes: WP_027106425.1

77. Murein crosslinking transpeptidase 1B:(A2pm->A2pm) (periplasm)
   Two linked disacharide pentapeptide murein units (uncrosslinked, middle of chain) -> D-Alanyl-D-alanine + Two disacharide linked murein units, pentapeptide corsslinked tripeptide (A2pm->A2pm) (middle of chain)  (extracellular space)
   Genes: WP_027106915.1

78. Murein D,D-carboxypeptidase (murein5p5p) (periplasm), EC 3.4.16.4
   H2O + Two linked disacharide pentapeptide murein units (uncrosslinked, middle of chain) -> D-Alanine + Two linked disacharide pentapeptide and tetrapeptide murein units (uncrosslinked, middle of chain)  (extracellular space)
   Genes: WP_027106425.1

79. Murein D,D-carboxypeptidase (murein5p4p) (periplasm), EC 3.4.16.4
   H2O + Two linked disacharide pentapeptide and tetrapeptide murein units (uncrosslinked, middle of chain) -> D-Alanine + Two linked disacharide tetrapeptide murein units (uncrosslinked, middle of chain)  (extracellular space)
   Genes: WP_027106425.1

80. Murein polymerizing transglycosylase 2 (three linked units)
   Two linked disacharide pentapeptide murein units (uncrosslinked, middle of chain) + Undecaprenyl-diphospho-N-acetylmuramoyl-(N-acetylglucosamine)-L-ala-D-glu-meso-2,6-diaminopimeloyl-D-ala-D-ala -> H+ + Three linked disacharide pentapeptide murein units (uncrosslinked, middle of chain) + Undecaprenyl diphosphate  (extracellular space)
   Genes: WP_027106915.1

81. Murein crosslinking transpeptidase 1A:(A2pm->D-ala) (periplasm)
   Three linked disacharide pentapeptide murein units (uncrosslinked, middle of chain) -> 2 D-Alanine + Three disacharide linked murein units (pentapeptide crosslinked tetrapeptide (A2pm->D-ala) tetrapeptide corsslinked tetrapeptide (A2pm->D-ala)) (middle of chain)  (extracellular space)
   Genes: WP_027106915.1

82. Murein D,D-carboxypeptidase (murein5px4px4p) (periplasm), EC 3.4.16.4
   H2O + Three disacharide linked murein units (pentapeptide crosslinked tetrapeptide (A2pm->D-ala) tetrapeptide corsslinked tetrapeptide (A2pm->D-ala)) (middle of chain) -> D-Alanine + Three disacharide linked murein units (tetrapeptide crosslinked tetrapeptide (A2pm->D-ala) & tetrapeptide corsslinked tetrapeptide (A2pm->D-ala)) (middle of chain)  (extracellular space)
   Genes: WP_027106425.1

83. Undecaprenyl-diphosphatase (periplasm)
   H2O + Undecaprenyl diphosphate -> H+ + Phosphate + Undecaprenyl phosphate  (extracellular space)
   Genes: WP_027106591.1

84. O-antigen Acetyl-Transferase
   Acetyl-CoA + Undecaprenyl diphosphate galactose-rhamnose-mannose-abequose -> CoA + Undecaprenyl diphosphate galactose-rhamnose-mannose-abequose-acetyl  (cytosol)

85. Undecaprenyl-diphosphatase
   H2O + Undecaprenyl diphosphate -> H+ + Phosphate + Undecaprenyl phosphate  (cytosol)
   Genes: WP_027106591.1

Subsystem: Cell Envelope Biosynthesis